5-phospho-alpha-D-ribose 1-diphosphate biosynthesis in Pontixanthobacter rizhaonensis

Class: Metabolic intermediate biosynthesis. Proteins placed by automatic annotation (unreviewed entries).

Sub-pathway: 5-phospho-alpha-D-ribose 1-diphosphate from D-ribose 5-phosphate (route I)
Step 1 of 1: ribose-phosphate diphosphokinase (EC 2.7.6.1). Genes: prs (HKD42_12065, A0A848QQE3)
  D-ribose 5-phosphate + ATP = 5-phospho-alpha-D-ribose 1-diphosphate + AMP + H(+) [RHEA:15609]
